Protein biosynthesis > ribosome biogenesis > rRNA biosynthesis > rRNA processing factor (IRP1)
Solanum lycopersicum, MapMan bin assignment (MapMan store resource 539)

Identifier: 17.1.1.4
Parent bin: Protein biosynthesis > ribosome biogenesis > rRNA biosynthesis

Genes assigned to this bin (2):
- LOC101252716 (uncharacterized LOC101252716)
- LOC101267602 (uncharacterized LOC101267602)
